FAD biosynthesis in Alkalitalea saponilacus

Class: Cofactor biosynthesis. Proteins placed by automatic annotation (unreviewed entries).

Sub-pathway: FAD from FMN
Step 1 of 1: FAD synthase (EC 2.7.7.2); riboflavin kinase (EC 2.7.1.26). Genes: SAMN03080601_00130 (A0A1T5A7Z7)
  FMN + ATP + H(+) = FAD + diphosphate [RHEA:17237]
  riboflavin + ATP = FMN + ADP + H(+) [RHEA:14357]
